Protein translocation > mitochondrion > inner mitochondrion membrane TIM translocation system > component Pam18
Citrus clementina, MapMan bin assignment (PLAZA 5.0)

Identifier: 23.2.3.2
Parent bin: Protein translocation > mitochondrion > inner mitochondrion membrane TIM translocation system

Genes assigned to this bin (2):
- LOC18043391 (mitochondrial import inner membrane translocase subunit TIM14-1)
- LOC18039262 (mitochondrial import inner membrane translocase subunit TIM14-2)
